Organism: Solanum tuberosum
Source: MapMan bin assignment (Mercator4 v7, UniTato)

Genes assigned to this bin (2):
- Soltu.DM.08G003690
- Soltu.DM.08G022260

MapMan bin: Protein modification > glycosylation > N-linked glycosylation > oligosaccharyl transferase (OST) complex > component *(OST2)
Identifier: 18.1.1.5.2
Parent bin: Protein modification > glycosylation > N-linked glycosylation > oligosaccharyl transferase (OST) complex
